IMP biosynthesis via de novo pathway in Massilia eburnea

Class: Purine metabolism. Proteins placed by automatic annotation (unreviewed entries).

Sub-pathway: IMP from 5-formamido-1-(5-phospho-D-ribosyl)imidazole-4-carboxamide
Step 1 of 1: IMP cyclohydrolase (EC 3.5.4.10); phosphoribosylaminoimidazolecarboxamide formyltransferase (EC 2.1.2.3). Genes: purH (GM658_16345, A0A6L6QKJ5)
  IMP + H2O = 5-formamido-1-(5-phospho-D-ribosyl)imidazole-4-carboxamide [RHEA:18445]
  (6R)-10-formyltetrahydrofolate + 5-amino-1-(5-phospho-beta-D-ribosyl)imidazole-4-carboxamide = 5-formamido-1-(5-phospho-D-ribosyl)imidazole-4-carboxamide + (6S)-5,6,7,8-tetrahydrofolate [RHEA:22192]

Sub-pathway: N(1)-(5-phospho-D-ribosyl)glycinamide from 5-phospho-alpha-D-ribose 1-diphosphate
Step 1 of 2: amidophosphoribosyltransferase (EC 2.4.2.14). Genes: purF (GM658_12855, A0A6L6QG79)
  5-phospho-beta-D-ribosylamine + L-glutamate + diphosphate = 5-phospho-alpha-D-ribose 1-diphosphate + L-glutamine + H2O [RHEA:14905]
Step 2 of 2: phosphoribosylamine--glycine ligase (EC 6.3.4.13). Genes: purD (GM658_07760, A0A6L6QDC7)
  5-phospho-beta-D-ribosylamine + glycine + ATP = N(1)-(5-phospho-beta-D-ribosyl)glycinamide + ADP + phosphate + H(+) [RHEA:17453]

Sub-pathway: N(2)-formyl-N(1)-(5-phospho-D-ribosyl)glycinamide from N(1)-(5-phospho-D-ribosyl)glycinamide (10-formyl THF route)
Step 1 of 1: phosphoribosylglycinamide formyltransferase 1 (EC 2.1.2.2). Genes: purN (GM658_10010, A0A6L6QGW9)
  N(1)-(5-phospho-beta-D-ribosyl)glycinamide + (6R)-10-formyltetrahydrofolate = N(2)-formyl-N(1)-(5-phospho-beta-D-ribosyl)glycinamide + (6S)-5,6,7,8-tetrahydrofolate + H(+) [RHEA:15053]

Sub-pathway: 5-amino-1-(5-phospho-D-ribosyl)imidazole from N(2)-formyl-N(1)-(5-phospho-D-ribosyl)glycinamide
Step 1 of 2: phosphoribosylformylglycinamidine synthase (EC 6.3.5.3). Genes: purL (GM658_19050, A0A6L6QKB7)
  N(2)-formyl-N(1)-(5-phospho-beta-D-ribosyl)glycinamide + L-glutamine + ATP + H2O = 2-formamido-N(1)-(5-O-phospho-beta-D-ribosyl)acetamidine + L-glutamate + ADP + phosphate + H(+) [RHEA:17129]
Step 2 of 2: phosphoribosylformylglycinamidine cyclo-ligase (EC 6.3.3.1). Genes: purM (GM658_13850, A0A6L6QHY9)
  2-formamido-N(1)-(5-O-phospho-beta-D-ribosyl)acetamidine + ATP = 5-amino-1-(5-phospho-beta-D-ribosyl)imidazole + ADP + phosphate + H(+) [RHEA:23032]

Sub-pathway: 5-amino-1-(5-phospho-D-ribosyl)imidazole-4-carboxylate from 5-amino-1-(5-phospho-D-ribosyl)imidazole (N5-CAIR route)
Step 1 of 2: 5-(carboxyamino)imidazole ribonucleotide synthase (EC 6.3.4.18). Genes: purK (GM658_14070, A0A6L6QGV8)
  5-amino-1-(5-phospho-beta-D-ribosyl)imidazole + hydrogencarbonate + ATP = 5-carboxyamino-1-(5-phospho-D-ribosyl)imidazole + ADP + phosphate + 2 H(+) [RHEA:19317]
Step 2 of 2: 5-(carboxyamino)imidazole ribonucleotide mutase (EC 5.4.99.18). Genes: purE (GM658_14065, A0A6L6QIH5)
  5-carboxyamino-1-(5-phospho-D-ribosyl)imidazole + H(+) = 5-amino-1-(5-phospho-D-ribosyl)imidazole-4-carboxylate [RHEA:13193]

Sub-pathway: 5-amino-1-(5-phospho-D-ribosyl)imidazole-4-carboxamide from 5-amino-1-(5-phospho-D-ribosyl)imidazole-4-carboxylate
Step 1 of 2: phosphoribosylaminoimidazolesuccinocarboxamide synthase (EC 6.3.2.6). Genes: purC (GM658_14060, A0A6L6QJA2)
  5-amino-1-(5-phospho-D-ribosyl)imidazole-4-carboxylate + L-aspartate + ATP = (2S)-2-[5-amino-1-(5-phospho-beta-D-ribosyl)imidazole-4-carboxamido]succinate + ADP + phosphate + 2 H(+) [RHEA:22628]
Step 2 of 2: adenylosuccinate lyase (EC 4.3.2.2). Genes: purB (GM658_17335, A0A6L6QLA8)
  N(6)-(1,2-dicarboxyethyl)-AMP = fumarate + AMP [RHEA:16853]
  (2S)-2-[5-amino-1-(5-phospho-beta-D-ribosyl)imidazole-4-carboxamido]succinate = 5-amino-1-(5-phospho-beta-D-ribosyl)imidazole-4-carboxamide + fumarate [RHEA:23920]

Sub-pathway: formate from 10-formyl-5,6,7,8-tetrahydrofolate
Step 1 of 1: formyltetrahydrofolate deformylase (EC 3.5.1.10). Genes: purU (GM658_01200, A0A6L6QBP5)
  (6R)-10-formyltetrahydrofolate + H2O = (6S)-5,6,7,8-tetrahydrofolate + formate + H(+) [RHEA:19833]
